Clusters of the STRING functional association network
Organism: Flavobacterium johnsoniae UW101
Each line gives the genes, then the name.

idi, FJOH_RS03555, FJOH_RS07205, FJOH_RS07215, FJOH_RS07370, FJOH_RS07375 -> Terpenoid backbone biosynthesis
FJOH_RS06565, FJOH_RS07195, FJOH_RS08765, FJOH_RS09250, FJOH_RS15315 -> Polyprenyl synthetase, and Polyprenyltransferase activity
FJOH_RS00345, FJOH_RS00350, FJOH_RS00355, FJOH_RS00360, FJOH_RS04840 -> Carotenoid biosynthesis
FJOH_RS02905, FJOH_RS14640, FJOH_RS14645, FJOH_RS14650, FJOH_RS14655, FJOH_RS14660, FJOH_RS14665, FJOH_RS14670, FJOH_RS14675, FJOH_RS22400, FJOH_RS25900 -> Mixed, incl. Flavin-dependent monooxygenase TetX, and Fatty acid hydroxylase
FJOH_RS14640, FJOH_RS14645, FJOH_RS14650, FJOH_RS14655, FJOH_RS14660 -> Mixed, incl. Flavin-dependent monooxygenase TetX, and Domain of unknown function (DUF4870)
FJOH_RS00375, FJOH_RS00380, FJOH_RS12280, FJOH_RS19375, FJOH_RS19380, FJOH_RS19385, FJOH_RS20485, FJOH_RS20490, FJOH_RS20495, FJOH_RS20500, FJOH_RS20505, FJOH_RS20510, FJOH_RS20520, FJOH_RS22410, FJOH_RS22415, FJOH_RS22420, FJOH_RS22425, FJOH_RS22430, FJOH_RS22435, FJOH_RS22440 -> Mostly uncharacterized, incl. Protein of unknown function (DUF2805), and Protein kinase domain
FJOH_RS00375, FJOH_RS00380, FJOH_RS12280, FJOH_RS19375, FJOH_RS19380, FJOH_RS19385, FJOH_RS20485, FJOH_RS20490, FJOH_RS20495, FJOH_RS20500, FJOH_RS20505, FJOH_RS20510, FJOH_RS20520 -> Mixed, incl. Protein of unknown function (DUF2805), and Protein kinase domain
FJOH_RS20485, FJOH_RS20490, FJOH_RS20495, FJOH_RS20500, FJOH_RS20505 -> Mixed, incl. Membrane fusion protein, biotin-lipoyl like domain, and DoxX
FJOH_RS00375, FJOH_RS00380, FJOH_RS12280, FJOH_RS19375, FJOH_RS19380, FJOH_RS19385 -> Mixed, incl. Protein of unknown function (DUF2805), and Protein kinase domain
FJOH_RS22410, FJOH_RS22415, FJOH_RS22420, FJOH_RS22425, FJOH_RS22430, FJOH_RS22435, FJOH_RS22440 -> Mixed, incl. Protein-exporting ATPase activity, and Carbohydrate transmembrane transport
FJOH_RS04700, FJOH_RS04705, tnpA, trhO, FJOH_RS06060, FJOH_RS06065, FJOH_RS06070, FJOH_RS06075, FJOH_RS06080, FJOH_RS06085, FJOH_RS06350, FJOH_RS09040, FJOH_RS09045, FJOH_RS23580, FJOH_RS23595, FJOH_RS23600 -> Mostly uncharacterized, incl. Peptidase U32, and NADH:flavin oxidoreductase / NADH oxidase family
FJOH_RS06060, FJOH_RS06065, FJOH_RS06070, FJOH_RS06075, FJOH_RS06080, FJOH_RS06085, FJOH_RS06350 -> Mixed, incl. NADH:flavin oxidoreductase / NADH oxidase family, and Oxidoreductase family, C-terminal alpha/beta domain
FJOH_RS04700, FJOH_RS04705, tnpA, trhO, FJOH_RS09040, FJOH_RS09045 -> Mixed, incl. Peptidase U32, and Transposase IS200 like
FJOH_RS00030, FJOH_RS00040, FJOH_RS00045, FJOH_RS00050, FJOH_RS00055, FJOH_RS00060, pafA, FJOH_RS01355, FJOH_RS02650, FJOH_RS03075, FJOH_RS03085, rsmI, FJOH_RS03095, recJ, FJOH_RS03105, FJOH_RS05995, FJOH_RS06000, FJOH_RS06005, FJOH_RS06020, FJOH_RS06130, FJOH_RS06750, FJOH_RS06825, FJOH_RS06830, FJOH_RS07790, FJOH_RS08880, FJOH_RS08885, FJOH_RS09245, FJOH_RS11595, FJOH_RS14315, FJOH_RS14785, FJOH_RS15120, FJOH_RS15125, FJOH_RS15345, FJOH_RS17390, FJOH_RS20035, FJOH_RS20135, FJOH_RS20295, FJOH_RS20300, FJOH_RS20305, FJOH_RS20320, FJOH_RS25795 -> Mostly uncharacterized, incl. GIY-YIG endonuclease, and rRNA small subunit methyltransferase I
FJOH_RS00030, FJOH_RS00040, FJOH_RS00045, FJOH_RS00050, FJOH_RS00055, FJOH_RS00060, pafA, FJOH_RS02650, FJOH_RS06130, FJOH_RS06825, FJOH_RS06830, FJOH_RS09245, FJOH_RS11595, FJOH_RS14315, FJOH_RS14785, FJOH_RS15345, FJOH_RS20135, FJOH_RS20295, FJOH_RS20300, FJOH_RS20305, FJOH_RS20320, FJOH_RS25795 -> Mostly uncharacterized, incl. Protein tyrosine phosphatase activity, and Alkaline-phosphatase-like, core domain superfamily
pafA, FJOH_RS02650, FJOH_RS06130, FJOH_RS06825, FJOH_RS06830, FJOH_RS09245, FJOH_RS11595, FJOH_RS14315, FJOH_RS14785, FJOH_RS15345, FJOH_RS20135, FJOH_RS20295, FJOH_RS20300, FJOH_RS20305, FJOH_RS20320 -> Mostly uncharacterized, incl. Calcium, and Cytolysis
FJOH_RS14785, FJOH_RS15345, FJOH_RS20295, FJOH_RS20300, FJOH_RS20305 -> Mixed, incl. Cytolysis, and Protein-exporting ATPase activity
thrS, aspS, alaS, valS, hisS -> Threonyl/alanyl tRNA synthetase, SAD, and Leucyl-tRNA synthetase, Domain 2
pafA, FJOH_RS02650, FJOH_RS06130, FJOH_RS09245, FJOH_RS11595, FJOH_RS14315, FJOH_RS20135 -> Mixed, incl. Calcium, and Metalloenzyme
FJOH_RS00030, FJOH_RS00045, FJOH_RS00050, FJOH_RS00055, FJOH_RS00060 -> Mixed, incl. Thioesterase-like superfamily, and rRNA small subunit methyltransferase I
FJOH_RS01355, FJOH_RS03075, FJOH_RS03085, rsmI, FJOH_RS03095, recJ, FJOH_RS03105, FJOH_RS05995, FJOH_RS06000, FJOH_RS06005, FJOH_RS06020, FJOH_RS06750, FJOH_RS07790, FJOH_RS08880, FJOH_RS08885, FJOH_RS15120, FJOH_RS15125, FJOH_RS17390, FJOH_RS20035 -> Mixed, incl. GIY-YIG endonuclease, and S-adenosylmethionine-dependent methyltransferase activity
FJOH_RS01355, FJOH_RS03075, FJOH_RS03085, rsmI, FJOH_RS03095, recJ, FJOH_RS03105, FJOH_RS06020, FJOH_RS06750, FJOH_RS15120, FJOH_RS15125 -> Mixed, incl. GIY-YIG endonuclease, and DHH family
FJOH_RS03085, rsmI, FJOH_RS03095, recJ, FJOH_RS03105 -> Mixed, incl. DHH family, and Transmembrane secretion effector
FJOH_RS01355, FJOH_RS06020, FJOH_RS06750, FJOH_RS15120, FJOH_RS15125 -> GIY-YIG endonuclease, and Methyltransferase small domain
FJOH_RS05995, FJOH_RS06000, FJOH_RS06005, FJOH_RS07790, FJOH_RS08880, FJOH_RS08885 -> Mixed, incl. Glycosyl transferase, family 9, and Sulfite exporter TauE/SafE
remC, FJOH_RS01650, FJOH_RS01740, fcl, gmd, rfbA, rfbD, rfbC, FJOH_RS01770, FJOH_RS01775, FJOH_RS01780, FJOH_RS01785, FJOH_RS01790, FJOH_RS01795, FJOH_RS01800, FJOH_RS01805, FJOH_RS01810, FJOH_RS26135, FJOH_RS01820, wzx, FJOH_RS01830, FJOH_RS01835, FJOH_RS01840, FJOH_RS01845, FJOH_RS01850, FJOH_RS01855, FJOH_RS01860, FJOH_RS01865, rfbB, FJOH_RS01880, FJOH_RS01890, FJOH_RS01895, FJOH_RS05380, FJOH_RS05390, FJOH_RS05410, wecB, FJOH_RS05535, FJOH_RS05545, FJOH_RS11685, FJOH_RS25800 -> Mixed, incl. O-Antigen nucleotide sugar biosynthesis, and Glycosyl transferases group 1
FJOH_RS01650, FJOH_RS01740, fcl, gmd, rfbA, rfbD, rfbC, FJOH_RS01770, FJOH_RS01775, FJOH_RS01780, FJOH_RS01785, FJOH_RS01790, FJOH_RS01795, FJOH_RS01800, FJOH_RS01805, FJOH_RS01810, FJOH_RS26135, FJOH_RS01820, wzx, FJOH_RS01830, FJOH_RS01835, FJOH_RS01840, FJOH_RS01845, FJOH_RS01850, FJOH_RS01855, FJOH_RS01860, FJOH_RS01865, rfbB, FJOH_RS01890, FJOH_RS05380, FJOH_RS05390, FJOH_RS05410, FJOH_RS05535, FJOH_RS05545, FJOH_RS25800 -> Mixed, incl. O-Antigen nucleotide sugar biosynthesis, and Polysaccharide biosynthetic process
FJOH_RS01650, FJOH_RS01740, fcl, gmd, rfbA, rfbD, rfbC, FJOH_RS01770, FJOH_RS01775, FJOH_RS01780, FJOH_RS01785, FJOH_RS01790, FJOH_RS01795, FJOH_RS01800, FJOH_RS01805, FJOH_RS01810, FJOH_RS26135, FJOH_RS01820, rfbB, FJOH_RS01890, FJOH_RS05380, FJOH_RS05390, FJOH_RS05410, FJOH_RS05535, FJOH_RS05545, FJOH_RS25800 -> Mixed, incl. O-Antigen nucleotide sugar biosynthesis, and Glycosyl transferases group 1
FJOH_RS01740, FJOH_RS01770, FJOH_RS01780, FJOH_RS01785, FJOH_RS01790, FJOH_RS01795, FJOH_RS01800, FJOH_RS01805, FJOH_RS01810, FJOH_RS26135, FJOH_RS01820 -> Mixed, incl. Glycosyl transferases group 1, and Steroid biosynthetic process
FJOH_RS01790, FJOH_RS01800, FJOH_RS01805, FJOH_RS01810, FJOH_RS26135, FJOH_RS01820 -> Glycosyl transferases group 1, and Glycosyltransferase like family 2
FJOH_RS01740, FJOH_RS01770, FJOH_RS01780, FJOH_RS01785, FJOH_RS01795 -> Mixed, incl. Steroid biosynthetic process, and Glycosyl transferase family 4
rfbA, rfbD, rfbC, FJOH_RS01775, rfbB, FJOH_RS01890, FJOH_RS05380, FJOH_RS05390, FJOH_RS05410, FJOH_RS05535, FJOH_RS05545, FJOH_RS25800 -> Polyketide sugar unit biosynthesis, and Polysaccharide biosynthesis protein
rfbA, rfbD, rfbC, FJOH_RS01775, rfbB -> dTDP-rhamnose metabolic process, and Acarbose and validamycin biosynthesis
FJOH_RS01830, FJOH_RS01835, FJOH_RS01845, FJOH_RS01850, FJOH_RS01855 -> Capsular polysaccharide biosynthesis protein, BcbE, predicted, and Haloacid dehalogenase-like hydrolase
remC, FJOH_RS01880, FJOH_RS01895, wecB, FJOH_RS11685 -> Glycosyl transferase 4-like, and UDP binding domain
FJOH_RS01555, FJOH_RS01560, FJOH_RS01565, FJOH_RS01575, FJOH_RS01580, FJOH_RS01585, FJOH_RS01590, FJOH_RS01595, FJOH_RS01605, FJOH_RS01610, FJOH_RS01615, neuC, neuB, FJOH_RS01630, FJOH_RS01635, FJOH_RS01640, FJOH_RS01645, FJOH_RS01655, FJOH_RS01660, FJOH_RS01665, FJOH_RS26130, FJOH_RS01675, FJOH_RS01680, FJOH_RS01685, FJOH_RS01690, FJOH_RS01695, FJOH_RS01700, FJOH_RS01705, FJOH_RS01710, FJOH_RS01715, FJOH_RS01720, FJOH_RS01725, FJOH_RS01730, FJOH_RS01735 -> Mixed, incl. Nucleotide-diphospho-sugar transferases, and Glycosyl transferase, family 1
FJOH_RS01555, FJOH_RS01560, FJOH_RS01565, FJOH_RS01575, FJOH_RS01580, FJOH_RS01585, FJOH_RS01590, FJOH_RS01595, FJOH_RS01605, FJOH_RS01610, FJOH_RS01615, neuC, neuB, FJOH_RS01630, FJOH_RS01635, FJOH_RS01645, FJOH_RS01660 -> Mixed, incl. Glycosyl transferase, family 1, and Glycosyltransferase like family 2
FJOH_RS01555, FJOH_RS01560, FJOH_RS01565, FJOH_RS01575, FJOH_RS01590, FJOH_RS01595, FJOH_RS01615 -> Mixed, incl. Glycosyl transferase, family 1, and Lipid glycosylation
FJOH_RS01605, FJOH_RS01610, neuC, neuB, FJOH_RS01630, FJOH_RS01635 -> Mixed, incl. SAF domain, and Alginate O-acetyltransferase AlgI
obgE, pnp, FJOH_RS07610, FJOH_RS07955, FJOH_RS11590, FJOH_RS12485, FJOH_RS12735, rsfS, FJOH_RS13550, FJOH_RS14795, FJOH_RS23620, FJOH_RS24330, FJOH_RS26060 -> RNA helicase activity, and 50S ribosomal protein L30e-like
